One subsystem of Gut microbiome atlas model msp_0539, a genome-scale metabolic model of unclassified Roseburia (metagenomic species pangenome msp_0539): 11 reactions.
The model file names no subsystems; reactions are grouped by the subsystem or pathway that their identifiers have in BiGG, VMH, KEGG or MetaCyc, so a group may be only a fragment of its pathway.

1. Acetyl-CoA:acetyl-CoA C-acetyltransferase, EC 2.3.1.16, 2.3.1.9
   CoA + Acetoacetyl-CoA → 2 Acetyl-CoA  (cytosol)

2. Palmitoyl-CoA:oxygen 2-oxidoreductase, EC 1.3.3.6, 1.3.99.3, 1.3.99.13, 1.3.99.-
   FADH2 + (2E)-Hexadecenoyl-CoA → FAD + Palmitoyl-CoA  (cytosol)

3. (S)-3-Hydroxybutanoyl-CoA hydro-lyase, EC 4.2.1.17
   (S)-3-Hydroxybutyryl-CoA ⇌ H2O + Crotonyl-CoA  (cytosol)

4. Butanoyl-CoA:oxygen 2-oxidoreductase, EC 1.3.3.6, 1.3.99.2, 1.3.99.3, 1.3.99.-
   Crotonyl-CoA + FADH2 → FAD + Butyryl-CoA  (cytosol)

5. Octanoyl-CoA:oxygen 2-oxidoreductase, EC 1.3.3.6, 1.3.99.3, 1.3.99.13, 1.3.99.-
   FADH2 + (2E)-Octenoyl-CoA → FAD + Octanoyl-CoA  (cytosol)

6. Lauroyl-CoA:(acceptor) 2,3-oxidoreductase, EC 1.3.3.6, 1.3.99.3, 1.3.99.13, 1.3.99.-
   FADH2 + (2E)-Dodecenoyl-CoA → FAD + Lauroyl-CoA  (cytosol)

7. Tetradecanoyl-CoA:(acceptor) 2,3-oxidoreductase, EC 1.3.3.6, 1.3.99.3, 1.3.99.13, 1.3.99.-
   FADH2 + (2E)-Tetradecenoyl-CoA → FAD + Myristoyl-CoA  (cytosol)

8. Hexanoyl-CoA:(acceptor) 2,3-oxidoreductase, EC 1.3.3.6, 1.3.99.2, 1.3.99.3, 1.3.99.13, 1.3.99.-
   FADH2 + (2E)-Hexenoyl-CoA → FAD + Hexanoyl-CoA  (cytosol)

9. Decanoyl-CoA:(acceptor) 2,3-oxidoreductase, EC 1.3.3.6, 1.3.99.3, 1.3.99.13, 1.3.99.-
   FADH2 + (2E)-Decenoyl-CoA → FAD + Decanoyl-CoA  (cytosol)

10. primary_alcohol:NAD+ oxidoreductase, EC 1.1.1.1, 1.1.1.71
   NADH + H+ + RCHO → NAD + 1-Alcohol  (cytosol)

11. Rubredoxin:NAD+ oxidoreductase, EC 1.18.1.1, 1.18.1.4
   NAD + Reduced rubredoxin ⇌ NADH + H+ + Oxidized rubredoxin  (cytosol)

Subsystem: Fatty Acid Degradation